Sec pathway in Amylolactobacillus amylophilus DSM 20533 JCM 1125

Genome GCF_001936335.1 (Bacilli); 7 of 9 orthologous groups present.

- SecA, Preprotein translocase subunit SecA (COG0653): LA20533_RS06625 (WP_056945967.1, 798 aa)
- SecE, Preprotein translocase subunit SecE (COG0690): LA20533_RS01890 (WP_054745485.1, 55 aa)
- SecG, Protein translocase subunit SecG (COG1314): LA20533_RS06810 (WP_054745948.1, 77 aa)
- SecY, Preprotein translocase subunit SecY (COG0201): LA20533_RS02365 (WP_056946609.1, 431 aa)
- Srp, Signal recognition particle GTPase Srp/Ffh (COG0541): LA20533_RS00590 (WP_056946291.1, 478 aa)
- FtsY, Signal recognition particle GTPase FtsY (COG0552): LA20533_RS00605 (WP_075362764.1, 399 aa)
- YidC, Membrane protein insertase Oxa1/YidC/SpoIIIJ (COG0706): LA20533_RS00915 (WP_056946383.1, 338 aa), LA20533_RS04155 (WP_054746087.1, 284 aa)
Not found in this genome: SecB (COG1952), Oxa1 (COG1422)
